MapMan bin: RNA biosynthesis > transcriptional regulation > WRKY transcription factor activity > transcription factor (WRKY)
Species: Triticum turgidum
Database: MapMan bin assignment (PLAZA 5.0)
Identifier: 15.5.22.1
Parent bin: RNA biosynthesis > transcriptional regulation > WRKY transcription factor activity

Genes assigned to this bin (173):
TRITD7Av1G183900, TRITD1Av1G207340, TRITD5Av1G220460, TRITD3Bv1G044070, TRITD3Bv1G133450, TRITD2Bv1G216460, TRITD3Bv1G191510, TRITD5Bv1G113750, TRITD1Av1G207410, TRITD3Bv1G145040, TRITD5Bv1G218150, TRITD1Bv1G169870, TRITD2Bv1G128440, TRITD7Av1G145090, TRITD4Bv1G077410, TRITD6Av1G197170, TRITD7Av1G264530, TRITD6Av1G052760, TRITD6Av1G170030, TRITD2Av1G231770, TRITD6Bv1G141140, TRITD2Av1G270330, TRITD3Bv1G082570, TRITD3Av1G187750, TRITD1Bv1G168480,
TRITD2Bv1G062410, TRITD3Av1G211380, TRITD5Bv1G146000, TRITD3Av1G166730, TRITD5Bv1G053390, TRITD1Bv1G216930, TRITD3Bv1G141130, TRITD1Bv1G137860, TRITD5Av1G064250, TRITD5Av1G027990, TRITD1Av1G208640, TRITD3Av1G184990, TRITD2Av1G156500, TRITD1Av1G023780, TRITD5Av1G205650, TRITD3Av1G213210, TRITD3Av1G034960, TRITD3Av1G211510, TRITD4Av1G064920, TRITD4Av1G232300, TRITD2Av1G251140, TRITD3Bv1G044210, TRITD1Bv1G220590, TRITD2Bv1G036450, TRITD6Bv1G064600,
TRITD1Av1G209580, TRITD5Av1G238820, TRITD2Bv1G212960, TRITD5Av1G134350, TRITD7Bv1G215570, TRITD7Bv1G215020, TRITD2Bv1G003120, TRITD7Bv1G003750, TRITD2Av1G050640, TRITD5Bv1G113720, TRITD2Bv1G231460, TRITD5Bv1G196080, TRITD1Av1G181740, TRITD7Bv1G214970, TRITD1Bv1G197930, TRITD3Bv1G195790, TRITD2Av1G267740, TRITD3Av1G134110, TRITD5Bv1G092400, TRITD5Av1G157200, TRITD3Bv1G133090, TRITD3Av1G037040, TRITD1Bv1G169970, TRITD3Av1G224700, TRITD3Av1G210790,
TRITD7Bv1G141570, TRITD1Av1G182570, TRITD1Bv1G216190, TRITD1Av1G129180, TRITD5Bv1G092390, TRITD5Av1G143590, TRITD5Av1G134270, TRITD5Bv1G028520, TRITD6Av1G155320, TRITD5Av1G198310, TRITD5Av1G206170, TRITD3Av1G184390, TRITD1Av1G200910, TRITD6Bv1G156370, TRITD5Av1G201170, TRITD5Av1G111290, TRITD4Bv1G106050, TRITD7Av1G264490, TRITD1Av1G222800, TRITD7Bv1G062720, TRITD1Av1G223070, TRITD2Av1G028080, TRITD1Bv1G197790, TRITD4Av1G201750, TRITD6Bv1G191090,
TRITD5Av1G116900, TRITD4Av1G153460, TRITD3Av1G158170, TRITD1Bv1G169960, TRITD2Bv1G076870, TRITD6Av1G020410, TRITD1Bv1G124640, TRITD1Av1G182560, TRITD5Bv1G133470, TRITD3Bv1G171000, TRITD3Bv1G138520, TRITD3Bv1G191390, TRITD3Av1G210740, TRITD4Av1G232310, TRITD4Av1G232290, TRITD2Bv1G233410, TRITD7Av1G028010, TRITD2Av1G062130, TRITD1Bv1G191720, TRITD7Av1G028020, TRITD3Bv1G278900, TRITD3Av1G282970, TRITD5Av1G143580, TRITD4Av1G209290, TRITD3Av1G006420,
TRITD2Av1G005330, TRITD2Av1G028090, TRITD2Av1G066570, TRITD3Bv1G192020, TRITD3Bv1G122720, TRITD4Bv1G110750, TRITD2Bv1G193700, TRITD5Av1G111390, TRITD6Bv1G030820, TRITD2Bv1G013360, TRITD2Bv1G013370, TRITD1Av1G204120, TRITD3Bv1G167040, TRITD5Bv1G202400, TRITD5Bv1G096050, TRITD7Av1G088590, TRITD3Av1G150100, TRITD3Bv1G203640, TRITD5Bv1G133500, TRITD5Bv1G092350, TRITD4Av1G070770, TRITD1Av1G182460, TRITD4Av1G113600, TRITD2Av1G254670, TRITD3Bv1G191490,
TRITD4Bv1G049720, TRITD7Bv1G104790, TRITD2Bv1G036410, TRITD3Av1G150670, TRITD5Bv1G201710, TRITD4Bv1G004160, TRITD5Bv1G250580, TRITD7Bv1G136750, TRITD3Av1G211750, TRITD3Av1G074690, TRITD3Bv1G191820, TRITD3Av1G211660, TRITD7Av1G027980, TRITD5Bv1G028090, TRITD1Bv1G214620, TRITD1Av1G204020, TRITD2Bv1G073070, TRITD2Av1G147980, TRITD1Bv1G030900, TRITD1Av1G182530, TRITD4Bv1G023260, TRITD2Av1G202930, TRITD4Av1G182240
